External stimuli response > toxic compounds
Coffea canephora, MapMan bin assignment (PLAZA 5.0)

Identifier: 26.7
Parent bin: External stimuli response
Child terms with annotated genes: External stimuli response > toxic compounds > heavy metal (6); External stimuli response > toxic compounds > arsenic (11)

External stimuli response > toxic compounds > heavy metal (6):
- Cc01_g12850
- Cc04_g09140
- Cc05_g12060
- Cc06_g02650
- Cc10_g08840
- Cc10_g08850

External stimuli response > toxic compounds > arsenic (11):
Cc09_g02520, Cc00_g11250, Cc09_g08470, Cc07_g11430, Cc06_g03370, Cc09_g02470, Cc07_g10920, Cc09_g02510, Cc09_g02460, Cc01_g18060, Cc06_g04390
